CDP-diacylglycerol biosynthesis in Budvicia aquatica

Class: Phospholipid metabolism. Proteins placed by automatic annotation (unreviewed entries).

Sub-pathway: CDP-diacylglycerol from sn-glycerol 3-phosphate
Step 1 of 3: glycerol-3-phosphate 1-O-acyltransferase (EC 2.3.1.15). Genes: plsB (CRN84_26015, A0A2C6C858)
  sn-glycerol 3-phosphate + an acyl-CoA = a 1-acyl-sn-glycero-3-phosphate + CoA [RHEA:15325]
Step 2 of 3: 1-acylglycerol-3-phosphate O-acyltransferase (EC 2.3.1.51). Genes: CRN84_08135 (A0A2C6DLS2)
  a 1-acyl-sn-glycero-3-phosphate + an acyl-CoA = a 1,2-diacyl-sn-glycero-3-phosphate + CoA [RHEA:19709]
Step 3 of 3: phosphatidate cytidylyltransferase (EC 2.7.7.41). Genes: CRN84_13090 (A0A2C6DLW3), CRN84_23445 (A0A2C6DUR1)
  a 1,2-diacyl-sn-glycero-3-phosphate + CTP + H(+) = a CDP-1,2-diacyl-sn-glycerol + diphosphate [RHEA:16229]
